One subsystem of EMBL GEMs Virgibacillus necropolis LMG 19488, a genome-scale metabolic model of Virgibacillus necropolis LMG 19488: 48 reactions and 27 genes.
The model file names no subsystems; reactions are grouped by the subsystem or pathway that their identifiers have in BiGG, VMH, KEGG or MetaCyc, so a group may be only a fragment of its pathway.

1. Acetyl-CoA acyltransferase (hexadecanoyl-CoA), (r)
   3-Oxooctadecanoyl-CoA + Coenzyme A <=> Acetyl-CoA + Palmitoyl-CoA (n-C16:0CoA)  (cytosol)
   Genes: WP_089532992.1 or WP_089533206.1

2. Acetyl-CoA C-acetyltransferase, EC 2.3.1.9
   2 Acetyl-CoA <=> Acetoacetyl-CoA + Coenzyme A  (cytosol)
   Genes: WP_089530603.1 or WP_089532992.1 or WP_089533060.1 or WP_089534147.1

3. 3-hydroxyacyl-CoA dehydrogenase (acetoacetyl-CoA), EC 1.1.1.35
   Acetoacetyl-CoA + H+ + Nicotinamide adenine dinucleotide - reduced <=> (S)-3-Hydroxybutanoyl-CoA + Nicotinamide adenine dinucleotide  (cytosol)
   Genes: WP_089530465.1 or WP_089533828.1

4. 3-hydroxyacyl-CoA dehydratase (3-hydroxybutanoyl-CoA), EC 4.2.1.55
   (S)-3-Hydroxybutanoyl-CoA <=> Crotonoyl-CoA + H2O  (cytosol)
   Genes: WP_089532981.1 or WP_089533825.1 or WP_089533830.1 or WP_089534388.1

5. Acyl-CoA dehydrogenase (butanoyl-CoA), EC 1.3.99.3
   Butanoyl-CoA + Flavin adenine dinucleotide oxidized <=> Crotonoyl-CoA + Flavin adenine dinucleotide reduced  (cytosol)
   Genes: WP_089533056.1 or WP_089533058.1 or WP_089533906.1

6. 3-hydroxyacyl-CoA dehydrogenase (acetoacetyl-CoA), EC 1.1.1.35
   (S)-3-Hydroxybutanoyl-CoA + Nicotinamide adenine dinucleotide => Acetoacetyl-CoA + H+ + Nicotinamide adenine dinucleotide - reduced  (cytosol)
   Genes: WP_089533214.1

7. 3-ketoacyl-CoA thiolase, EC 2.3.1.9
   Acetoacetyl-CoA + Coenzyme A => 2 Acetyl-CoA  (cytosol)
   Genes: WP_089533206.1

8. Acetyl-CoA C-acyltransferase (butanoyl-CoA) (r), EC 2.3.1.9
   Acetyl-CoA + Butanoyl-CoA <=> 3-Oxohexanoyl-CoA + Coenzyme A  (cytosol)
   Genes: WP_089531679.1 or WP_089532992.1 or WP_089534147.1

9. 3-hydroxyacyl-CoA dehydrogenase (3-oxohexanoyl-CoA), EC 1.1.1.35
   3-Oxohexanoyl-CoA + H+ + Nicotinamide adenine dinucleotide - reduced <=> (S)-3-Hydroxyhexanoyl-CoA + Nicotinamide adenine dinucleotide  (cytosol)
   Genes: WP_089530465.1 or WP_089531678.1 or WP_089533828.1

10. 3-hydroxyacyl-CoA dehydratase (3-hydroxyhexanoyl-CoA), EC 4.2.1.74
   (S)-3-Hydroxyhexanoyl-CoA <=> H2O + Trans-Hex-2-enoyl-CoA  (cytosol)
   Genes: WP_089531909.1 or WP_089532446.1 or WP_089532981.1 or WP_089533825.1 or WP_089533830.1 or WP_089534388.1

11. Acyl-CoA dehydrogenase (hexanoyl-CoA), EC 1.3.99.3
   Flavin adenine dinucleotide oxidized + Hexanoyl-CoA (n-C6:0CoA) <=> Flavin adenine dinucleotide reduced + Trans-Hex-2-enoyl-CoA  (cytosol)
   Genes: WP_089533056.1 or WP_089533058.1 or WP_089533906.1

12. 3-hydroxyacyl-CoA dehydrogenase (3-oxohexanoyl-CoA), EC 1.1.1.35
   (S)-3-Hydroxyhexanoyl-CoA + Nicotinamide adenine dinucleotide => 3-Oxohexanoyl-CoA + H+ + Nicotinamide adenine dinucleotide - reduced  (cytosol)
   Genes: WP_089533214.1

13. Acetyl-CoA C-acyltransferase (hexanoyl-CoA) (r), EC 2.3.1.9
   Acetyl-CoA + Hexanoyl-CoA (n-C6:0CoA) <=> 3-Oxooctanoyl-CoA + Coenzyme A  (cytosol)
   Genes: WP_089531679.1 or WP_089532992.1 or WP_089534147.1

14. 3-hydroxyacyl-CoA dehydrogenase (3-oxooctanoyl-CoA), EC 1.1.1.35
   3-Oxooctanoyl-CoA + H+ + Nicotinamide adenine dinucleotide - reduced <=> (S)-3-Hydroxyoctanoyl-CoA + Nicotinamide adenine dinucleotide  (cytosol)
   Genes: WP_089530465.1 or WP_089531678.1 or WP_089533828.1

15. 3-hydroxyacyl-CoA dehydratase (3-hydroxyoctanoyl-CoA), EC 4.2.1.74
   (S)-3-Hydroxyoctanoyl-CoA <=> H2O + Trans-Oct-2-enoyl-CoA  (cytosol)
   Genes: WP_089531909.1 or WP_089532446.1 or WP_089532981.1 or WP_089533825.1 or WP_089533830.1 or WP_089534388.1

16. Acyl-CoA dehydrogenase (octanoyl-CoA), EC 1.3.99.3
   Flavin adenine dinucleotide oxidized + Octanoyl-CoA (n-C8:0CoA) <=> Flavin adenine dinucleotide reduced + Trans-Oct-2-enoyl-CoA  (cytosol)
   Genes: WP_089533056.1 or WP_089533058.1 or WP_089533906.1

17. 3-hydroxyacyl-CoA dehydrogenase (3-oxooctanoyl-CoA), EC 1.1.1.35
   (S)-3-Hydroxyoctanoyl-CoA + Nicotinamide adenine dinucleotide => 3-Oxooctanoyl-CoA + H+ + Nicotinamide adenine dinucleotide - reduced  (cytosol)
   Genes: WP_089533214.1

18. Acetyl-CoA C-acyltransferase (octanoyl-CoA) (r), EC 2.3.1.9
   Acetyl-CoA + Octanoyl-CoA (n-C8:0CoA) <=> 3-Oxodecanoyl-CoA + Coenzyme A  (cytosol)
   Genes: WP_089531679.1 or WP_089532992.1 or WP_089534147.1

19. 3-hydroxyacyl-CoA dehydrogenase (3-oxodecanoyl-CoA), EC 1.1.1.35
   3-Oxodecanoyl-CoA + H+ + Nicotinamide adenine dinucleotide - reduced <=> (S)-3-Hydroxydecanoyl-CoA + Nicotinamide adenine dinucleotide  (cytosol)
   Genes: WP_089530465.1 or WP_089531678.1 or WP_089533828.1

20. 3-hydroxyacyl-CoA dehydratase (3-hydroxydecanoyl-CoA), EC 4.2.1.74
   (S)-3-Hydroxydecanoyl-CoA <=> Trans-Dec-2-enoyl-CoA + H2O  (cytosol)
   Genes: WP_089531909.1 or WP_089532446.1 or WP_089532981.1 or WP_089533825.1 or WP_089533830.1 or WP_089534388.1

21. Acyl-CoA dehydrogenase (decanoyl-CoA), EC 1.3.99.3
   Decanoyl-CoA (n-C10:0CoA) + Flavin adenine dinucleotide oxidized <=> Trans-Dec-2-enoyl-CoA + Flavin adenine dinucleotide reduced  (cytosol)
   Genes: WP_089533056.1 or WP_089533058.1 or WP_089533906.1

22. 3-hydroxyacyl-CoA dehydrogenase (3-oxodecanoyl-CoA), EC 1.1.1.35
   (S)-3-Hydroxydecanoyl-CoA + Nicotinamide adenine dinucleotide => 3-Oxodecanoyl-CoA + H+ + Nicotinamide adenine dinucleotide - reduced  (cytosol)
   Genes: WP_089533214.1

23. Acetyl-CoA C-acyltransferase (dodecanoyl-CoA) (r), EC 2.3.1.9
   Acetyl-CoA + Dodecanoyl-CoA (n-C12:0CoA) <=> 3-Oxotetradecanoyl-CoA + Coenzyme A  (cytosol)
   Genes: WP_089532992.1 or WP_089534147.1

24. 3-hydroxyacyl-CoA dehydrogenase (3-oxotetradecanoyl-CoA), EC 1.1.1.35
   3-Oxotetradecanoyl-CoA + H+ + Nicotinamide adenine dinucleotide - reduced <=> (S)-3-Hydroxytetradecanoyl-CoA + Nicotinamide adenine dinucleotide  (cytosol)
   Genes: WP_089530465.1 or WP_089531678.1 or WP_089533828.1

25. 3-hydroxyacyl-CoA dehydratase (3-hydroxytetradecanoyl-CoA), EC 4.2.1.74
   (S)-3-Hydroxytetradecanoyl-CoA <=> H2O + Trans-Tetradec-2-enoyl-CoA  (cytosol)
   Genes: WP_089531909.1 or WP_089532446.1 or WP_089532981.1 or WP_089533825.1 or WP_089533830.1 or WP_089534388.1

26. Acyl-CoA dehydrogenase (tetradecanoyl-CoA), EC 1.3.99.3
   Flavin adenine dinucleotide oxidized + Tetradecanoyl-CoA (n-C14:0CoA) <=> Flavin adenine dinucleotide reduced + Trans-Tetradec-2-enoyl-CoA  (cytosol)
   Genes: WP_089533056.1 or WP_089533058.1 or WP_089533906.1

27. 3-cis-2-trans-enoyl-CoA isomerase, EC 5.3.3.8
   Tetradecenoyl-CoA (n-C14:1CoA) <=> Trans-Tetradec-2-enoyl-CoA  (cytosol)
   Genes: WP_089532981.1 or WP_089533825.1 or WP_089533830.1 or WP_089534388.1

28. 3-hydroxyacyl-CoA dehydrogenase (3-oxotetradecanoyl-CoA), EC 1.1.1.35
   (S)-3-Hydroxytetradecanoyl-CoA + Nicotinamide adenine dinucleotide => 3-Oxotetradecanoyl-CoA + H+ + Nicotinamide adenine dinucleotide - reduced  (cytosol)
   Genes: WP_089533214.1

29. Acetyl-CoA C-acyltransferase (tetradecanoyl-CoA) (r), EC 2.3.1.9
   Acetyl-CoA + Tetradecanoyl-CoA (n-C14:0CoA) <=> 3-Oxohexadecanoyl-CoA + Coenzyme A  (cytosol)
   Genes: WP_089531679.1 or WP_089532992.1 or WP_089534147.1

30. 3-hydroxyacyl-CoA dehydrogenase (3-oxohexadecanoyl-CoA), EC 1.1.1.35
   3-Oxohexadecanoyl-CoA + H+ + Nicotinamide adenine dinucleotide - reduced <=> (S)-3-Hydroxyhexadecanoyl-CoA + Nicotinamide adenine dinucleotide  (cytosol)
   Genes: WP_089530465.1 or WP_089531678.1 or WP_089533828.1

31. 3-hydroxyacyl-CoA dehydratase (3-hydroxyhexadecanoyl-CoA), EC 4.2.1.74
   (S)-3-Hydroxyhexadecanoyl-CoA <=> H2O + Trans-Hexadec-2-enoyl-CoA  (cytosol)
   Genes: WP_089531909.1 or WP_089532446.1 or WP_089532981.1 or WP_089533825.1 or WP_089533830.1 or WP_089534388.1

32. Acyl-CoA dehydrogenase (hexadecanoyl-CoA), EC 1.3.99.3
   Flavin adenine dinucleotide oxidized + Palmitoyl-CoA (n-C16:0CoA) <=> Flavin adenine dinucleotide reduced + Trans-Hexadec-2-enoyl-CoA  (cytosol)
   Genes: WP_089533056.1 or WP_089533058.1 or WP_089533906.1

33. 3-cis-2-trans-enoyl-CoA isomerase, EC 5.3.3.8
   Hexadecenoyl-CoA (n-C16:1CoA) <=> Trans-Hexadec-2-enoyl-CoA  (cytosol)
   Genes: WP_089532981.1 or WP_089533825.1 or WP_089533830.1 or WP_089534388.1

34. 3-hydroxyacyl-CoA dehydrogenase (3-oxohexadecanoyl-CoA), EC 1.1.1.35
   (S)-3-Hydroxyhexadecanoyl-CoA + Nicotinamide adenine dinucleotide => 3-Oxohexadecanoyl-CoA + H+ + Nicotinamide adenine dinucleotide - reduced  (cytosol)
   Genes: WP_089533214.1

35. Acetyl-CoA carboxylase, EC 6.4.1.2
   Acetyl-CoA + ATP + Bicarbonate => ADP + H+ + Malonyl-CoA + Phosphate  (cytosol)
   Genes: (WP_089532181.1 and WP_089532448.1) or (WP_089531864.1 and WP_089531865.1 and WP_089532135.1 and WP_089532136.1 and WP_089532376.1)

36. Malonyl-CoA-ACP transacylase, EC 2.3.1.86
   Acyl carrier protein + Malonyl-CoA <=> Coenzyme A + Malonyl-[acyl-carrier protein]  (cytosol)

37. Fatty acid biosynthesis (n-C12:0)
   Acetoacetyl-ACP + 14 H+ + 4 Malonyl-[acyl-carrier protein] + 10 Nicotinamide adenine dinucleotide phosphate - reduced => 4 Acyl carrier protein + 4 CO2 + Dodecanoyl-ACP (n-C12:0ACP) + 5 H2O + 10 Nicotinamide adenine dinucleotide phosphate  (cytosol)

38. Acetyl-CoA ACP transacylase, EC 2.3.1.86
   Acyl carrier protein + Acetyl-CoA <=> Acetyl-ACP + Coenzyme A  (cytosol)
   Genes: WP_089533523.1

39. Beta-ketoacyl-ACP synthase, EC 2.3.1.86
   Acetyl-ACP + H+ + Malonyl-[acyl-carrier protein] => Acyl carrier protein + Acetoacetyl-ACP + CO2  (cytosol)

40. Acyl-CoA dehydrogenase (dodecanoyl-CoA), EC 1.3.99.3
   Dodecanoyl-CoA (n-C12:0CoA) + Flavin adenine dinucleotide oxidized => Trans-Dodec-2-enoyl-CoA + Flavin adenine dinucleotide reduced  (cytosol)
   Genes: WP_089533056.1 or WP_089533058.1 or WP_089533906.1

41. 3-hydroxyacyl-CoA dehydratase (3-hydroxydodecanoyl-CoA), EC 4.2.1.74
   (S)-3-Hydroxydodecanoyl-CoA <=> Trans-Dodec-2-enoyl-CoA + H2O  (cytosol)
   Genes: WP_089532981.1 or WP_089533825.1 or WP_089533830.1 or WP_089534388.1

42. Acyl-CoA dehydrogenase (octadecanoyl-CoA)
   Flavin adenine dinucleotide oxidized + Stearoyl-CoA (n-C18:0CoA) <=> Flavin adenine dinucleotide reduced + Trans-Octadec-2-enoyl-CoA  (cytosol)
   Genes: WP_089533056.1 or WP_089533058.1 or WP_089533906.1

43. 3-cis-2-trans-enoyl-CoA isomerase, EC 5.3.3.8
   Octadecenoyl-CoA (n-C18:1CoA) <=> Trans-Octadec-2-enoyl-CoA  (cytosol)
   Genes: WP_089532981.1 or WP_089533825.1 or WP_089533830.1 or WP_089534388.1

44. 3-hydroxyacyl-CoA dehydratase (3-hydroxyoctadecanoyl-CoA), EC 4.2.1.134
   (S)-3-Hydroxyoctadecanoyl-CoA <=> H2O + Trans-Octadec-2-enoyl-CoA  (cytosol)
   Genes: WP_089532981.1 or WP_089533825.1 or WP_089533830.1 or WP_089534388.1

45. 3-hydroxyacyl-CoA dehydrogenase (3-oxooctadecanoyl-CoA), peroxisomal, EC 1.1.1.35
   3-Oxooctadecanoyl-CoA + H+ + Nicotinamide adenine dinucleotide - reduced <=> (S)-3-Hydroxyoctadecanoyl-CoA + Nicotinamide adenine dinucleotide  (cytosol)
   Genes: WP_089530465.1 or WP_089533828.1

46. Acetyl-CoA C-acyltransferase (decanoyl-CoA) (r), EC 2.3.1.9
   3-Oxododecanoyl-CoA + Coenzyme A => Acetyl-CoA + Decanoyl-CoA (n-C10:0CoA)  (cytosol)
   Genes: WP_089532992.1 or WP_089534147.1

47. 3-hydroxyacyl-CoA dehydrogenase (3-oxododecanoyl-CoA), EC 1.1.1.35
   3-Oxododecanoyl-CoA + H+ + Nicotinamide adenine dinucleotide - reduced <=> (S)-3-Hydroxydodecanoyl-CoA + Nicotinamide adenine dinucleotide  (cytosol)
   Genes: WP_089530465.1 or WP_089531678.1 or WP_089533828.1

48. 3-hydroxyacyl-CoA dehydrogenase (3-oxododecanoyl-CoA), EC 1.1.1.35
   (S)-3-Hydroxydodecanoyl-CoA + Nicotinamide adenine dinucleotide => 3-Oxododecanoyl-CoA + H+ + Nicotinamide adenine dinucleotide - reduced  (cytosol)
   Genes: WP_089533214.1

Genes: WP_089530603.1, WP_089532992.1, WP_089533060.1, WP_089534147.1, WP_089531679.1, WP_089533206.1, WP_089532181.1, WP_089532448.1, WP_089531864.1, WP_089531865.1, WP_089532135.1, WP_089532136.1, WP_089532376.1, WP_089533056.1, WP_089533058.1, WP_089533906.1, WP_089533523.1, WP_089532981.1, WP_089533825.1, WP_089533830.1, WP_089534388.1, WP_089531909.1, WP_089532446.1, WP_089530465.1, WP_089533828.1, WP_089533214.1, WP_089531678.1

Subsystem: Membrane Lipid Metabolism